Disease: warfarin sensitivity
Species: Mus musculus
Database: Rat Genome Database disease ontology annotations
Description: An inherited metabolic disorder that is characterized by a low tolerance for the drug warfarin.
Identifier: DOID:0080666
Synonyms: coumarin sensitivity
Parent terms: is a autosomal dominant disease; is a inherited metabolic disorder
Child terms with annotated genes: X-linked warfarin sensitivity (1)
Evidence codes: ISO sequence orthology

Genes annotated directly (5):
- Apob (apolipoprotein B): ISO from ClinVar PMID:23593297
- Apoe (apolipoprotein E): ISO from ClinVar PMID:10213549
- Cyp2c65 (cytochrome P450, family 2, subfamily c, polypeptide 65): ISO from ClinVar; ISO from CTD PMID:27581200
- Nqo1 (NAD(P)H dehydrogenase, quinone 1): ISO from CTD PMID:27581200
- Vkorc1 (vitamin K epoxide reductase complex, subunit 1): ISO PMID:14765194

Further genes annotated to more specific terms (1):
F9
